A KEGG organism pathway
Organism: Staphylococcus parequorum (Prokaryotes > Bacteria > Bacilli > Staphylococcus)
Genes are placed on KEGG's reference pathway by orthology. The organism may not use every step.
Only part of this genome's gene assignments is listed here.

Genes:
* sbnC (AAA453_01800): staphyloferrin B/achromobactin synthase [K23375; EC 6.3.2.56, 6.3.2.-]

The pathway described above: Biosynthesis of various siderophores - Staphylococcus parequorum
KEGG pathway spak00975
Class: Metabolism > Biosynthesis of other secondary metabolites
